Pathway: C5-Branched dibasic acid metabolism - Cryptococcus deneoformans JEC21
KEGG pathway cne00660
Organism: Cryptococcus deneoformans JEC21 (Eukaryotes > Fungi > Basidiomycetes > Tremellomycetes)
The steps and any description are KEGG's general ones. This genome's genes are matched to them by orthology.
Class: Metabolism > Carbohydrate metabolism

Reactions
  D-erythro-3-Methylmalate <=> 2-Oxobutanoate. 2-Oxobutanoate + CO2 + NADH + H+ <=> D-erythro-3-Methylmalate + NAD+ (R00994, EC 1.1.1.85). Catalysed by 3-isopropylmalate dehydrogenase: CNA04310.
  Pyruvate => (S)-2-Acetolactate. (S)-2-Acetolactate + CO2 <=> 2 Pyruvate (R00226, EC 2.2.1.6). Catalysed by acetolactate synthase I/II/III large subunit: CNA02570; acetolactate synthase I/III small subunit: CNN01460.
  (3S)-Citramalyl-CoA <=> Pyruvate. (3S)-Citramalyl-CoA <=> Acetyl-CoA + Pyruvate (R00237, EC 4.1.3.25). Catalysed by (S)-citramalyl-CoA lyase: CNJ01440.

Compounds on the reference map, across all species
Pyruvate; Acetyl-CoA; L-Glutamate; 2-Oxoglutarate; Acetate; Glyoxylate; Propanoyl-CoA; 2-Oxobutanoate; cis-Aconitate; Itaconate; Itaconyl-CoA; 4-Methylene-L-glutamate; (R)-Acetoin; (3S)-Citramalyl-CoA; 4-Methylene-L-glutamine; Mesaconate; 2-Methylmaleate; trans-Aconitate; (R)-2-Methylmalate; (S)-2-Methylmalate; 2-Hydroxyglutarate; Propanoyl phosphate; L-threo-3-Methylaspartate; (S)-2-Acetolactate; L-erythro-3-Methylmalyl-CoA; 2-Methylfumaryl-CoA; L-threo-3-Methylmalate; Methyloxaloacetate; D-threo-3-Methylmalate; D-erythro-3-Methylmalate; Parapyruvate; 4-Hydroxy-4-methylglutamate; 4-Methylene-2-oxoglutarate; 4-Methyl-L-glutamate; 2-Hydroxyparaconate

Related pathways
  Glycolysis / Gluconeogenesis; Citrate cycle (TCA cycle); Alanine, aspartate and glutamate metabolism; Valine, leucine and isoleucine biosynthesis; Pyruvate metabolism; Propanoate metabolism; Nicotinate and nicotinamide metabolism
